# Vesicle trafficking > post-Golgi trafficking > clathrin coated vesicle (CCV) machinery > AP-1 trans-Golgi network cargo adaptor complex > medium subunit mu (AP1M)

Organism: Brassica rapa
Source: MapMan bin assignment (PLAZA 5.0)

Genes assigned to this bin (3):
- BraA01t03087Z
- BraA06t23958Z
- BraA09t41829Z

Identifier: 22.3.1.2.3
Parent bin: Vesicle trafficking > post-Golgi trafficking > clathrin coated vesicle (CCV) machinery > AP-1 trans-Golgi network cargo adaptor complex
